Galactose metabolism - Zootoca vivipara (common lizard)
KEGG pathway zvi00052
Organism: Zootoca vivipara (common lizard) (Eukaryotes > Animals > Reptiles > Squamata)
Projected from a reference pathway through KEGG orthologs, so not all of it need apply to this organism.
Class: Metabolism > Carbohydrate metabolism

Galactose degradation, Leloir pathway, galactose => alpha-D-glucose-1P (module M00632, complete in this genome):
(1) D-Galactose <=> alpha-D-Galactose (R10619, EC 5.1.3.3). Catalysed by aldose 1-epimerase: GALM (118083033).
(2) alpha-D-Galactose => alpha-D-Galactose 1-phosphate. ATP + alpha-D-Galactose <=> ADP + alpha-D-Galactose 1-phosphate (R01092, EC 2.7.1.6). Catalysed by galactokinase: GALK1 (118079843).
(3) alpha-D-Galactose 1-phosphate + UDP-glucose <=> UDP-alpha-D-galactose + D-Glucose 1-phosphate. UDP-glucose + alpha-D-Galactose 1-phosphate <=> D-Glucose 1-phosphate + UDP-alpha-D-galactose (R00955, EC 2.7.7.12). Catalysed by UDPglucose--hexose-1-phosphate uridylyltransferase: GALT (118077298).
(4) UDP-alpha-D-galactose <=> UDP-glucose. UDP-glucose <=> UDP-alpha-D-galactose (R00291, EC 5.1.3.2). Catalysed by UDP-glucose 4-epimerase: GALE (118087082).

Further reactions:
D-Galactose <=> Galactitol. D-Galactose + NADH + H+ <=> Galactitol + NAD+ (R01093, EC 1.1.1.21). Catalysed by aldehyde reductase: 118090994, 118091214.
D-Tagatose 6-phosphate <=> D-Tagatose 1,6-bisphosphate. D-Tagatose 6-phosphate + ATP <=> D-Tagatose 1,6-bisphosphate + ADP (R03236, EC 2.7.1.11). Catalysed by 6-phosphofructokinase 1: PFKM (118076624), PFKP (118092381), PFKL (118093383).
D-Tagatose 6-phosphate <=> D-Tagatose 1,6-bisphosphate. CTP + D-Tagatose 6-phosphate <=> CDP + D-Tagatose 1,6-bisphosphate (R03237, EC 2.7.1.11). Catalysed by 6-phosphofructokinase 1: PFKM, PFKP, PFKL.
D-Tagatose 6-phosphate <=> D-Tagatose 1,6-bisphosphate. UTP + D-Tagatose 6-phosphate <=> UDP + D-Tagatose 1,6-bisphosphate (R03238, EC 2.7.1.11). Catalysed by 6-phosphofructokinase 1: PFKM, PFKP, PFKL.
D-Tagatose 6-phosphate <=> D-Tagatose 1,6-bisphosphate. ITP + D-Tagatose 6-phosphate <=> IDP + D-Tagatose 1,6-bisphosphate (R03239, EC 2.7.1.11). Catalysed by 6-phosphofructokinase 1: PFKM, PFKP, PFKL.
D-Galactose <=> Galactitol. D-Galactose + NADPH + H+ <=> Galactitol + NADP+ (R01095, EC 1.1.1.21). Catalysed by aldehyde reductase: 118090994, 118091214.
UDP-alpha-D-galactose => Lactose. UDP-alpha-D-galactose + D-Glucose <=> UDP + Lactose (R00503, EC 2.4.1.22). Catalysed by beta-1,4-galactosyltransferase 1: B4GALT1 (118097645); beta-1,4-galactosyltransferase 2: B4GALT2 (118088949).
Lactose => alpha-D-Glucose + D-Galactose. Lactose + H2O <=> alpha-D-Glucose + D-Galactose (R01678, EC 3.2.1.108, 3.2.1.23). Catalysed by lactase-phlorizin hydrolase: LCT (118092494); beta-galactosidase: GLB1 (118091698).
alpha-D-Glucose <=> alpha-D-Glucose 6-phosphate. ATP + alpha-D-Glucose <=> ADP + alpha-D-Glucose 6-phosphate (R01786, EC 2.7.1.1, 2.7.1.2). Catalysed by hexokinase: HK3 (118080037), HK2 (118087010), HK1 (118096386), 118096387; glucokinase: GCK (118096834).
alpha-D-Glucose 6-phosphate <=> alpha-D-Glucose. alpha-D-Glucose 6-phosphate + H2O <=> alpha-D-Glucose + Orthophosphate (R01788, EC 3.1.3.9). Catalysed by glucose-6-phosphatase: 118077722, G6PC2 (118093663), 118094355, G6PC3 (118095272), 118095389.
alpha-D-Galactosyl-(1->3)-1D-myo-inositol <=> D-Galactose + myo-Inositol. alpha-D-Galactosyl-(1->3)-1D-myo-inositol + H2O <=> myo-Inositol + D-Galactose (R01194, EC 3.2.1.22). Catalysed by alpha-galactosidase: GLA (118089020).
Raffinose => Sucrose. Raffinose + H2O <=> D-Galactose + Sucrose (R01103, EC 3.2.1.22). Catalysed by alpha-galactosidase: GLA.
Sucrose => D-Glucose + D-Fructose. Sucrose + H2O <=> D-Fructose + D-Glucose (R00801, EC 3.2.1.20). Catalysed by alpha-glucosidase: 118090601; maltase-glucoamylase: SI (118093410); lysosomal alpha-glucosidase: GAA (118079704), 118092842; neutral alpha-glucosidase C: GANC (118083620).
Melibiose => D-Galactose + D-Glucose. Melibiose + H2O <=> D-Galactose + D-Glucose (R01101, EC 3.2.1.22). Catalysed by alpha-galactosidase: GLA.
Stachyose => D-Galactose + Raffinose. Stachyose + H2O <=> Raffinose + D-Galactose (R03634, EC 3.2.1.22). Catalysed by alpha-galactosidase: GLA.
D-Gal alpha 1->6D-Gal alpha 1->6D-Glucose => Melibiose + D-Galactose. D-Gal alpha 1->6D-Gal alpha 1->6D-Glucose + H2O <=> D-Galactose + Melibiose (R05549, EC 3.2.1.22). Catalysed by alpha-galactosidase: GLA.
D-Glucose 1-phosphate <=> UDP-glucose. UTP + D-Glucose 1-phosphate <=> Diphosphate + UDP-glucose (R00289, EC 2.7.7.9). Catalysed by UTP--glucose-1-phosphate uridylyltransferase: UGP2 (118082658).
D-Glucose 1-phosphate <=> alpha-D-Glucose 6-phosphate (R00959, EC 5.4.2.2). Catalysed by phosphoglucomutase: PGM1 (118088226); phosphoglucomutase / phosphopentomutase: PGM2 (118083726).
3-beta-D-Galactosyl-sn-glycerol <=> Glycerol + D-Galactose. 3-beta-D-Galactosyl-sn-glycerol + H2O <=> D-Galactose + Glycerol (R01104, EC 3.2.1.22). Catalysed by alpha-galactosidase: GLA.
Epimelibiose <=> D-Mannose + D-Galactose. Epimelibiose + H2O <=> D-Mannose + D-Galactose (R01329, EC 3.2.1.22). Catalysed by alpha-galactosidase: GLA.
Melibiitol <=> D-Sorbitol + D-Galactose. Melibiitol + H2O <=> D-Sorbitol + D-Galactose (R02926, EC 3.2.1.22). Catalysed by alpha-galactosidase: GLA.

Modules complete in this genome:
Galactose degradation, Leloir pathway, galactose => alpha-D-glucose-1P (M00632)
UDP-Gal biosynthesis, Gal => UDP-Gal (M00554)
